Organism: Notothenia coriiceps. Proteins placed by automatic annotation (unreviewed entries).

Sub-pathway: dopamine from L-tyrosine
Step 1 of 2: tyrosine 3-monooxygenase (EC 1.14.16.2). Genes: th (A0A6I9PRU5)
  (6R)-L-erythro-5,6,7,8-tetrahydrobiopterin + L-tyrosine + O2 = (4aS,6R)-4a-hydroxy-L-erythro-5,6,7,8-tetrahydrobiopterin + L-dopa [RHEA:18201]

Pathway: dopamine biosynthesis (catecholamine biosynthesis) in Notothenia coriiceps.
